Pathway: Vitamin digestion and absorption - Vigna umbellata (ricebean)
KEGG pathway vum04977
Organism: Vigna umbellata (ricebean) (Eukaryotes > Plants > Eudicots > Pea family)
Genes are placed on KEGG's reference pathway by orthology. The organism may not use every step.
Only part of this genome's gene assignments is listed here.
Class: Organismal Systems > Digestive system

[Genes]
  124848517: LIMR family protein At5g01460 [K14617]
